Protein biosynthesis > organelle machinery > plastidial ribosome > large ribosomal subunit proteome > component psRPL10 or mtRPL10
Setaria italica, MapMan bin assignment (PLAZA 5.0)

Identifier: 17.7.2.1.8
Parent bin: Protein biosynthesis > organelle machinery > plastidial ribosome > large ribosomal subunit proteome

Genes assigned to this bin (2):
- Seita.3G044500
- Seita.9G445100
